Tricarboxylic acid cycle in Candidatus Methanoperedens nitratireducens

Class: Carbohydrate metabolism. Proteins placed by automatic annotation (unreviewed entries).

Sub-pathway: isocitrate from oxaloacetate
Step 1 of 2: citrate synthase (unknown stereospecificity) (EC 2.3.3.16); citrate (Si)-synthase (EC 2.3.3.1). Genes: ANME2D_02212 (A0A062V2A0), ANME2D_02282 (A0A062V6Z7), citZ (MNV_1010016, A0A284VIE0)
  oxaloacetate + acetyl-CoA + H2O = citrate + CoA + H(+) [RHEA:16845]
Step 2 of 2: aconitate hydratase (EC 4.2.1.3); 2-methylisocitrate dehydratase (EC 4.2.1.99). Genes: ANME2D_02311 (A0A062UX57), acnB (MNV_1310010, A0A284VKJ7)
  citrate = D-threo-isocitrate [RHEA:10336]
  (2S,3R)-3-hydroxybutane-1,2,3-tricarboxylate = 2-methyl-cis-aconitate + H2O [RHEA:17941]

Sub-pathway: succinate from succinyl-CoA (ligase route)
Step 1 of 1: succinate--CoA ligase (ADP-forming) (EC 6.2.1.5); succinate--CoA ligase (GDP-forming) (EC 6.2.1.4). Genes: sucD (ANME2D_00756, A0A062VAY9), sucC (ANME2D_00757, A0A062VDE2), sucC (MNV_180008, A0A284VM66), sucD (MNV_180009, A0A284VMF1)
  succinate + ATP + CoA = succinyl-CoA + ADP + phosphate [RHEA:17661]
  GTP + succinate + CoA = succinyl-CoA + GDP + phosphate [RHEA:22120]

Not placed at a step:
Other members. Genes: ANME2D_02279 (A0A062UX27), sdhA (MNV_810022, A0A284VTS1)
